Clusters of the STRING functional association network
Organism: Trifolium pratense
Each line gives the genes, then the name.

L195_g049612, L195_g049827, L195_g053223, L195_g027435, L195_g032953, L195_g016270, L195_g016748, L195_g025803, L195_g001786, L195_g004014, L195_g010290, L195_g010882, L195_g013428 -> Mixed, incl. tRNA-uridine aminocarboxypropyltransferase activity, and Dodecanoyl-[acyl-carrier-protein] hydrolase activity
L195_g049612, L195_g049827, L195_g027435, L195_g016270, L195_g016748, L195_g004014, L195_g010290 -> Mixed, incl. tRNA-uridine aminocarboxypropyltransferase activity, and Detection of hormone stimulus
L195_g028343, L195_g041737, L195_g017555, L195_g019343, L195_g005776 -> LIM-domain binding protein, and Protein of unknown function (DUF565)
L195_g058061, L195_g014467, L195_g047526, L195_g022411, L195_g002437, L195_g012325 -> Mixed, incl. Transcription factor BRX N-terminal domain, and QUIRKY-like, third C2 domain
L195_g031808, L195_g015813, L195_g021664, L195_g022905, L195_g002441 -> Mixed, incl. COMM domain, and Transcription factor LUX/BOA-like
L195_g051240, L195_g037366, L195_g038243, L195_g019681, L195_g022338 -> Mixed, incl. NFD6/NOXY2-like, and QUIRKY-like, third C2 domain
L195_g030108, L195_g016651, L195_g022158, L195_g000543, L195_g011422 -> Mixed, incl. HSA domain, and DNA-directed primase/polymerase protein
L195_g027156, L195_g044291, L195_g023659, L195_g004349, L195_g012408 -> S-type anion channel, and Acquisition of seed longevity
L195_g034890, L195_g018127, L195_g000147, L195_g003542, L195_g008749 -> Mixed, incl. Zinc finger, UBR-type, and Endoplasmic reticulum calcium ion homeostasis
L195_g053010, L195_g027383, L195_g031879, L195_g032565, L195_g038325, L195_g041775, L195_g043016, L195_g044551, L195_g047667, L195_g015331, L195_g018046, L195_g018261, L195_g018560, L195_g019071, L195_g019279, L195_g011370, L195_g022864, L195_g024886, L195_g000104, L195_g000439, L195_g001520, L195_g002225, L195_g005542, L195_g008027, L195_g008298, L195_g009656, L195_g009731, L195_g012551, L195_g012495, L195_g014185 -> Mixed, incl. Maestro heat-like repeat-containing protein, and Kelch
L195_g027383, L195_g032565, L195_g038325, L195_g041775, L195_g044551, L195_g047667, L195_g015331, L195_g018046, L195_g018261, L195_g018560, L195_g019071, L195_g019279, L195_g011370, L195_g022864, L195_g000104, L195_g000439, L195_g001520, L195_g005542, L195_g008298, L195_g009731, L195_g012551, L195_g012495, L195_g014185 -> Mixed, incl. Maestro heat-like repeat-containing protein, and Kelch
L195_g027383, L195_g038325, L195_g041775, L195_g044551, L195_g015331, L195_g018046, L195_g018261, L195_g022864, L195_g000104, L195_g005542, L195_g014185 -> Mixed, incl. Maestro heat-like repeat-containing protein, and E3 ubiquitin-protein ligase RNF25
L195_g027383, L195_g041775, L195_g044551, L195_g018046, L195_g005542, L195_g014185 -> Maestro heat-like repeat-containing protein
L195_g032565, L195_g000439, L195_g001520, L195_g008298, L195_g009731, L195_g012551 -> Mixed, incl. Auxin-binding protein, and Domain of unknown function DUF1308
L195_g053010, L195_g031879, L195_g043016, L195_g024886, L195_g002225, L195_g009656 -> Mixed, incl. Icosanoid secretion, and Response to hydroxyurea
L195_g027577, L195_g038381, HAP2, L195_g017293, L195_g022714, L195_g024259, L195_g026350, L195_g001414, L195_g004284, L195_g006458, L195_g011117, L195_g011629 -> Mixed, incl. Nucleoside transporter, and Transport inhibitor response 1 domain
L195_g027577, HAP2, L195_g017293, L195_g026350, L195_g011629 -> Transport inhibitor response 1 domain, and Plasma membrane fusion
L195_g048217, L195_g050018, L195_g054016, L195_g027353, L195_g028042, L195_g028204, L195_g032026, L195_g035786, L195_g037119, L195_g037405, L195_g038563, L195_g038792, L195_g038821, L195_g041534, L195_g041573, L195_g042458, L195_g042589, L195_g042800, L195_g042874, L195_g045777, L195_g014918, L195_g015040, L195_g015311, L195_g018390, L195_g018884, L195_g019369, L195_g019813, L195_g019883, L195_g022789, L195_g022800, L195_g024121, L195_g025744, L195_g026570, L195_g026846, L195_g000416, L195_g001291, L195_g001535, L195_g001735, L195_g002129, L195_g002423, L195_g004082, L195_g005610, L195_g005676, L195_g006009, L195_g007615, L195_g009408, L195_g014172, L195_g014316 -> Mixed, incl. S-locus-specific glycoprotein/EP1, and Plant defense
L195_g048217, L195_g050018, L195_g054016, L195_g027353, L195_g028204, L195_g032026, L195_g035786, L195_g037405, L195_g038792, L195_g038821, L195_g041534, L195_g041573, L195_g042458, L195_g042589, L195_g042800, L195_g042874, L195_g045777, L195_g015040, L195_g018884, L195_g019369, L195_g019813, L195_g019883, L195_g022789, L195_g022800, L195_g025744, L195_g026570, L195_g026846, L195_g000416, L195_g001291, L195_g001535, L195_g001735, L195_g002129, L195_g002423, L195_g004082, L195_g005610, L195_g005676, L195_g014172, L195_g014316 -> Mostly uncharacterized, incl. S-locus-specific glycoprotein/EP1, and miRNA-mediated gene silencing
L195_g048217, L195_g050018, L195_g054016, L195_g027353, L195_g028204, L195_g032026, L195_g035786, L195_g037405, L195_g038792, L195_g038821, L195_g041534, L195_g041573, L195_g042458, L195_g042589, L195_g042874, L195_g045777, L195_g015040, L195_g018884, L195_g019369, L195_g019813, L195_g019883, L195_g022800, L195_g025744, L195_g026570, L195_g000416, L195_g001535, L195_g001735, L195_g002129, L195_g002423, L195_g004082, L195_g005610, L195_g014172, L195_g014316 -> Mostly uncharacterized, incl. S-locus-specific glycoprotein/EP1, and miRNA-mediated gene silencing
L195_g048217, L195_g050018, L195_g054016, L195_g027353, L195_g028204, L195_g035786, L195_g037405, L195_g038792, L195_g041534, L195_g041573, L195_g042458, L195_g042589, L195_g015040, L195_g018884, L195_g019369, L195_g022800, L195_g025744, L195_g026570, L195_g001535, L195_g002129, L195_g004082, L195_g005610, L195_g014316 -> Mixed, incl. S-locus-specific glycoprotein/EP1, and miRNA-mediated gene silencing
L195_g048217, L195_g050018, L195_g027353, L195_g028204, L195_g037405, L195_g038792, L195_g041573, L195_g042458, L195_g042589, L195_g015040, L195_g001535, L195_g002129 -> Mostly uncharacterized, incl. Positive regulation of cell wall organization or biogenesis, and miRNA-mediated gene silencing
L195_g027353, L195_g037405, L195_g038792, L195_g041573, L195_g015040 -> Mixed, incl. Positive regulation of cell wall organization or biogenesis, and Helix-loop-helix DNA-binding domain
L195_g041534, L195_g019369, L195_g022800, L195_g025744, L195_g004082, L195_g005610, L195_g014316 -> Mixed, incl. S-locus-specific glycoprotein/EP1, and miRNA-mediated gene silencing
L195_g042874, L195_g019883, L195_g000416, L195_g001735, L195_g002423, L195_g014172 -> Mixed, incl. S-locus-specific glycoprotein/EP1, and Hydroxycinnamoyltransferase activity
L195_g038563, L195_g015311, L195_g018390, L195_g007615, L195_g009408 -> Virus X resistance protein-like, coiled-coil domain, and Epidermal growth factor-like domain.
L195_g048104, L195_g060920, L195_g030028, L195_g030557, L195_g033291, L195_g038061, L195_g038160, L195_g041748, L195_g045941, L195_g016837, L195_g021573, L195_g022952, L195_g001339, L195_g001713, L195_g006136, L195_g008454 -> Mostly uncharacterized, incl. Domain of unknown function DUF668, and Rhodanese Homology Domain
L195_g048104, L195_g060920, L195_g030557, L195_g038061, L195_g038160, L195_g045941, L195_g021573, L195_g022952, L195_g001713, L195_g006136, L195_g008454 -> Mixed, incl. Domain of unknown function DUF668, and Matrin/U1-C-like, C2H2-type zinc finger
L195_g048104, L195_g030557, L195_g038061, L195_g001713, L195_g006136, L195_g008454 -> Mixed, incl. Domain of unknown function DUF668, and F-box associated domain, type 3
L195_g010917, L195_g052421, L195_g027055, L195_g027441, L195_g027781, L195_g029774, L195_g030161, L195_g030174, L195_g030634, L195_g037365, L195_g016684, L195_g016883, L195_g016946, L195_g017211, L195_g017586, L195_g022416, L195_g024632, L195_g025411, L195_g000418, L195_g001697, L195_g000787, L195_g002323, L195_g003164, L195_g003847, L195_g004148, L195_g004377, L195_g006261, L195_g007555, L195_g007642, L195_g007699, L195_g008151, L195_g008425, L195_g009256, L195_g009350, L195_g009418, L195_g009860, L195_g010193, L195_g010522, L195_g010972, L195_g011253, L195_g012270, L195_g012757, L195_g013902, L195_g014344, L195_g014744 -> Mixed, incl. Domain of unknown function DUF4378, and Protein of unknown function DUF3527
L195_g010917, L195_g052421, L195_g027441, L195_g027781, L195_g029774, L195_g030161, L195_g030174, L195_g037365, L195_g016684, L195_g016883, L195_g016946, L195_g017586, L195_g022416, L195_g024632, L195_g025411, L195_g000418, L195_g001697, L195_g000787, L195_g002323, L195_g003164, L195_g003847, L195_g004148, L195_g004377, L195_g006261, L195_g007555, L195_g007699, L195_g008151, L195_g008425, L195_g009256, L195_g009350, L195_g009418, L195_g010193, L195_g010522, L195_g010972, L195_g012270, L195_g012757, L195_g013902, L195_g014344, L195_g014744 -> Mixed, incl. Domain of unknown function DUF4378, and Protein of unknown function DUF3527
L195_g010917, L195_g027441, L195_g027781, L195_g029774, L195_g030161, L195_g030174, L195_g017586, L195_g022416, L195_g024632, L195_g025411, L195_g001697, L195_g000787, L195_g002323, L195_g003164, L195_g004377, L195_g007555, L195_g007699, L195_g008151, L195_g008425, L195_g009418, L195_g010193, L195_g010522, L195_g010972, L195_g012270, L195_g012757, L195_g014344, L195_g014744 -> Mostly uncharacterized, incl. Protein of unknown function DUF3527, and Telomere repeat-binding protein, plant
L195_g010917, L195_g027441, L195_g029774, L195_g030161, L195_g030174, L195_g017586, L195_g022416, L195_g024632, L195_g025411, L195_g001697, L195_g000787, L195_g002323, L195_g003164, L195_g007555, L195_g007699, L195_g008425, L195_g009418, L195_g010193, L195_g012270, L195_g012757, L195_g014344 -> Mostly uncharacterized, incl. Telomere repeat-binding protein, plant, and Protein of unknown function DUF3527
L195_g029774, L195_g030174, L195_g017586, L195_g022416, L195_g025411, L195_g001697, L195_g003164, L195_g007555, L195_g007699, L195_g008425, L195_g009418, L195_g012757, L195_g014344 -> Mixed, incl. Protein of unknown function DUF3527, and DUF761-associated sequence motif
L195_g029774, L195_g001697, L195_g007699, L195_g012757, L195_g014344 -> Mixed, incl. Probable zinc-ribbon domain, and Protein of unknown function DUF3527
L195_g017586, L195_g022416, L195_g025411, L195_g003164, L195_g008425, L195_g009418 -> Mixed, incl. Shugoshin C terminus, and Protein LONGIFOLIA 1/2
L195_g010917, L195_g027441, L195_g030161, L195_g024632, L195_g000787, L195_g002323, L195_g010193, L195_g012270 -> Mixed, incl. Telomere repeat-binding protein, plant, and Calmodulin binding protein PICBP-like
L195_g027781, L195_g004377, L195_g008151, L195_g010522, L195_g010972, L195_g014744 -> Mixed, incl. Protein of unknown function DUF3527, and Fasciclin-like arabinogalactan protein, group A
L195_g052421, L195_g037365, L195_g016684, L195_g016883, L195_g016946, L195_g000418, L195_g003847, L195_g004148, L195_g006261, L195_g009256, L195_g009350, L195_g013902 -> Mixed, incl. Uncharacterized protein At4g26450-like, and Domain of unknown function DUF4378
L195_g052421, L195_g016946, L195_g000418, L195_g006261, L195_g009256, L195_g009350, L195_g013902 -> Mixed, incl. Uncharacterized protein At1g65710-like, and Uncharacterized protein At4g26450-like
